Lelliottia_amnigena_S13_bc13__testmultiplegenomes_RAST_fbamodel_SEED_model (TheMEMOLab/SalmonMicrobialGenomeAtlas_SMGA): biotin biosynthesis I
Organism: Lelliottia amnigena
8 reactions and 7 genes.
The model file names no subsystems; reactions are grouped by the subsystem or pathway that their identifiers have in BiGG, VMH, KEGG or MetaCyc, so a group may be only a fragment of its pathway.

1. 3 oxo glutaryl acp methyl ester synthase (rxn47768_c0)
   Malonyl-acyl-carrierprotein- + Malonyl-acp-methyl-ester <=> CO2 + ACP + 3-Ketoglutaryl-ACP-methyl-ester  (cytosol_0)
   Genes: Lelliottia_amnigena_S13_bc13__testmultiplegenomes.RAST.CDS.213 or (Lelliottia_amnigena_S13_bc13__testmultiplegenomes.RAST.CDS.2079 or Lelliottia_amnigena_S13_bc13__testmultiplegenomes.RAST.CDS.2078)

2. 3-oxo-glutaryl-[acp] methyl ester reductase (rxn21857_c0), EC 1.1.1.100
   NADPH + H+ + 3-Ketoglutaryl-ACP-methyl-ester <=> NADP + 3-Hydroxyglutaryl-ACP-methyl-ester  (cytosol_0)
   Genes: Lelliottia_amnigena_S13_bc13__testmultiplegenomes.RAST.CDS.2081

3. RXN-11477 (rxn21858_c0), EC 4.2.1.59
   3-Hydroxyglutaryl-ACP-methyl-ester => H2O + Enoylglutaryl-ACP-methyl-esters  (cytosol_0)
   Genes: Lelliottia_amnigena_S13_bc13__testmultiplegenomes.RAST.CDS.3026

4. RXN-11478 (rxn21859_c0), EC 1.3.1.10
   NADPH + H+ + Enoylglutaryl-ACP-methyl-esters <=> NADP + Glutaryl-ACP-methyl-esters  (cytosol_0)
   Genes: Lelliottia_amnigena_S13_bc13__testmultiplegenomes.RAST.CDS.1100

5. RXN-11479 (rxn21860_c0), EC 2.3.1.41
   Malonyl-acyl-carrierprotein- + Glutaryl-ACP-methyl-esters => CO2 + ACP + 3-Ketopimeloyl-ACP-methyl-esters  (cytosol_0)
   Genes: Lelliottia_amnigena_S13_bc13__testmultiplegenomes.RAST.CDS.213

6. 3-oxo-pimeloyl-[acp] methyl ester reductase (rxn21861_c0), EC 1.1.1.100
   NADPH + H+ + 3-Ketopimeloyl-ACP-methyl-esters <=> NADP + 3-hydroxypimeloyl-ACP-methyl-esters  (cytosol_0)
   Genes: Lelliottia_amnigena_S13_bc13__testmultiplegenomes.RAST.CDS.2081

7. RXN-11481 (rxn21862_c0), EC 4.2.1.59
   3-hydroxypimeloyl-ACP-methyl-esters => H2O + Enoylpimeloyl-ACP-methyl-esters  (cytosol_0)
   Genes: Lelliottia_amnigena_S13_bc13__testmultiplegenomes.RAST.CDS.3026

8. biotin synthase (rxn17731_c0), EC 2.8.1.6
   2 S-Adenosyl-L-methionine + L-Cysteine + Dethiobiotin => L-Alanine + 2 L-Methionine + BIOT + 2 5'-Deoxyadenosine  (cytosol_0)
   Genes: Lelliottia_amnigena_S13_bc13__testmultiplegenomes.RAST.CDS.2481